MapMan bin: Protein translocation > chloroplast > thylakoid membrane SRP insertion system > membrane insertase (ALB3/ALB4)
Species: Populus trichocarpa
Database: MapMan bin assignment (PLAZA 5.0)
Identifier: 23.1.7.5
Parent bin: Protein translocation > chloroplast > thylakoid membrane SRP insertion system

Genes assigned to this bin (4):
LOC7480942, LOC7489267, LOC7460728, LOC7465123
